N-acetylneuraminate degradation in Streptomyces paromomycinus

Class: Amino-sugar metabolism. Proteins placed by automatic annotation (unreviewed entries).

Sub-pathway: D-fructose 6-phosphate from N-acetylneuraminate
Step 5 of 5: glucosamine-6-phosphate deaminase (EC 3.5.99.6). Genes: nagB (GKJPGBOP_02801, A0A401W1C2)
  alpha-D-glucosamine 6-phosphate + H2O = beta-D-fructose 6-phosphate + NH4(+) [RHEA:12172]
